Organism: Calditerrivibrio nitroreducens DSM 19672. Proteins placed by automatic annotation (unreviewed entries).

Member. Genes: Calni_0727 (E4TGF7)
  C-terminal L-cysteinyl-[HypE protein] + carbamoyl phosphate + ATP + H2O = C-terminal S-carboxamide-L-cysteinyl-[HypE protein] + AMP + phosphate + diphosphate + H(+) [RHEA:55636]

Pathway: [NiFe] hydrogenase maturation (protein modification) in Calditerrivibrio nitroreducens DSM 19672.
